# Cell wall organisation > Casparian strip formation > regulatory protein (MYB36)

Organism: Triticum turgidum
Source: MapMan bin assignment (PLAZA 5.0)

Genes assigned to this bin (2):
- TdMYB1B127
- TdMYB6B214

Identifier: 21.10.1
Parent bin: Cell wall organisation > Casparian strip formation
